One subsystem of AGORA2 Turicimonas muris YL45, a genome-scale metabolic model of Turicimonas muris YL45, version 2.01: 8 reactions and 8 genes.

reaction | equation | compartment | EC | gene rule | PMID
S-adenosylhomocysteine nucleosidase reversible | S-Adenosyl-L-homocysteine + H2O <-> Adenine + S-Ribosyl-L-homocysteine | cytosol | 3.2.2.9 | ADH67_RS10175 and ADH67_RS10175 | -
cystathionine b-lyase | L-cystathionine + H2O -> L-homocysteine + Ammonium + Pyruvate | cytosol | 4.4.1.8 | ADH67_RS03460 or ADH67_RS00070 or ADH67_RS07390 | -
Methionine Adenosyltransferase | ATP + H2O + L-methionine -> S-Adenosyl-L-methionine + phosphate + Diphosphate | cytosol | 2.5.1.6 | ADH67_RS08705 | -
Serine acetyltransferase (EC 2.3.1.30) | Acetyl-CoA + L-serine -> O-Acetyl-L-serine + CoA | cytosol | 2.3.1.30 | ADH67_RS04775 | -
cysteine synthase | O-Acetyl-L-serine + Hydrogen sulfide -> Acetate + L-cysteine + H+ | cytosol | 2.5.1.47 | ADH67_RS11430 | -
cysteine synthase (Thiosulfate) | O-Acetyl-L-serine + Reduced thioredoxin + thiosulfate(2-) <-> Acetate + L-cysteine + H+ + Sulfite + Oxidized thioredoxin | cytosol | 2.5.1.47 | ADH67_RS11430 | -
Cysteine Desulfhydrase | L-cysteine + H2O -> Hydrogen sulfide + Ammonium + Pyruvate | cytosol | 4.4.1.1 | ADH67_RS00070 or ADH67_RS07390 or ADH67_RS03460 | -
L-Serine Ammonia-Lyase Ec:4.3.1.17 | L-serine -> Ammonium + Pyruvate | cytosol | 4.3.1.17 | ADH67_RS10115 and ADH67_RS10115 | -

Subsystem: Methionine and cysteine metabolism